Organism: Dyella psychrodurans. Proteins placed by automatic annotation (unreviewed entries).

Sub-pathway: S-methyl-5-thio-alpha-D-ribose 1-phosphate from S-methyl-5'-thioadenosine (phosphorylase route)
Step 1 of 1: S-methyl-5'-thioadenosine phosphorylase (EC 2.4.2.28). Genes: mtnP (DWU99_14535, A0A370X2V1)
  S-methyl-5'-thioadenosine + phosphate = 5-(methylsulfanyl)-alpha-D-ribose 1-phosphate + adenine [RHEA:11852]

Sub-pathway: L-methionine from S-methyl-5-thio-alpha-D-ribose 1-phosphate
Step 1 of 6: S-methyl-5-thioribose-1-phosphate isomerase (EC 5.3.1.23). Genes: mtnA (DWU99_04410, A0A370XDY2)
  5-(methylsulfanyl)-alpha-D-ribose 1-phosphate = 5-(methylsulfanyl)-D-ribulose 1-phosphate [RHEA:19989]
  5-deoxy-alpha-D-ribose 1-phosphate = 5-deoxy-D-ribulose 1-phosphate [RHEA:61296]
Step 2 of 6: methylthioribulose 1-phosphate dehydratase (EC 4.2.1.109). Genes: mtnB (DWU99_01405, A0A370XC16)
  5-(methylsulfanyl)-D-ribulose 1-phosphate = 5-methylsulfanyl-2,3-dioxopentyl phosphate + H2O [RHEA:15549]
Step 3 of 6: acireductone synthase (EC 3.1.3.77). Genes: mtnC (DWU99_01395, A0A370XCL3)
  5-methylsulfanyl-2,3-dioxopentyl phosphate + H2O = 1,2-dihydroxy-5-(methylsulfanyl)pent-1-en-3-one + phosphate [RHEA:21700]
Step 5 of 6: acireductone dioxygenase (Fe(2+)-requiring) (EC 1.13.11.54); acireductone dioxygenase (Ni(2+)-requiring) (EC 1.13.11.53). Genes: mtnD (DWU99_01400, A0A370XCC6)
  1,2-dihydroxy-5-(methylsulfanyl)pent-1-en-3-one + O2 = 4-methylsulfanyl-2-oxobutanoate + formate + 2 H(+) [RHEA:24504]
  1,2-dihydroxy-5-(methylsulfanyl)pent-1-en-3-one + O2 = 3-(methylsulfanyl)propanoate + CO + formate + 2 H(+) [RHEA:14161]

Pathway: L-methionine biosynthesis via salvage pathway (amino-acid biosynthesis) in Dyella psychrodurans.
